Pathway: Notch signaling pathway - Lottia gigantea (owl limpet)
KEGG pathway lgi04330
Organism: Lottia gigantea (owl limpet) (Eukaryotes > Animals > other Protostomes > Mollusks)
Derived from the reference map by orthology, which does not show that the pathway is active here.
Class: Environmental Information Processing > Signal transduction

The Notch signaling pathway is an evolutionarily conserved, intercellular signaling mechanism essential for proper embryonic development in all metazoan organisms in the Animal kingdom. The Notch proteins (Notch1-Notch4 in vertebrates) are single-pass receptors that are activated by the Delta (or Delta-like) and Jagged/Serrate families of membrane-bound ligands. They are transported to the plasma membrane as cleaved, but otherwise intact polypeptides. Interaction with ligand leads to two additional proteolytic cleavages that liberate the Notch intracellular domain (NICD) from the plasma membrane. The NICD translocates to the nucleus, where it forms a complex with the DNA binding protein CSL, displacing a histone deacetylase (HDAc)-co-repressor (CoR) complex from CSL. Components of an activation complex, such as MAML1 and histone acetyltransferases (HATs), are recruited to the NICD-CSL complex, leading to the transcriptional activation of Notch target genes.

## Interactions and regulation (reference wiring, genes placed by orthology)
LOTGIDRAFT_93476 [FNG] activates and inhibits LOTGIDRAFT_184955 [NOTCH1].
LOTGIDRAFT_184955 [NOTCH1] activates LOTGIDRAFT_109060 [DTX]/LOTGIDRAFT_122173 [DTX]/LOTGIDRAFT_129923 [DTX].
LOTGIDRAFT_184955 [NOTCH1] is linked to LOTGIDRAFT_159505 [RBPSUH] via Notch intracellular domain.
LOTGIDRAFT_159505 [RBPSUH] induces expression of LOTGIDRAFT_168394 [HES1] group (LOTGIDRAFT_168394 [HES1], LOTGIDRAFT_168396 [HES1], LOTGIDRAFT_168397 [HES1], LOTGIDRAFT_209713 [HES1], LOTGIDRAFT_164132 [HES5]) and LOTGIDRAFT_171867 [HEY].
LOTGIDRAFT_159505 [RBPSUH] binds LOTGIDRAFT_233248 [SNW1].
LOTGIDRAFT_224870 [DLL]/LOTGIDRAFT_92097 [DLL] activates LOTGIDRAFT_184955 [NOTCH1].
LOTGIDRAFT_71205 [JAG1] activates and inhibits LOTGIDRAFT_184955 [NOTCH1].
LOTGIDRAFT_140416 [ADAM17]/LOTGIDRAFT_218462 [ADAM17] activates LOTGIDRAFT_184955 [NOTCH1].
LOTGIDRAFT_92735 [NUMBL] inhibits LOTGIDRAFT_184955 [NOTCH1].
The complex of LOTGIDRAFT_116865 [APH1] + LOTGIDRAFT_138705 [PSEN1] + LOTGIDRAFT_192921 [PSENEN] + LOTGIDRAFT_104663 [NCSTN] activates LOTGIDRAFT_184955 [NOTCH1].
LOTGIDRAFT_136183 [EP300]/LOTGIDRAFT_106754 [PCAF]/LOTGIDRAFT_143660 [PCAF] activates LOTGIDRAFT_159505 [RBPSUH].
LOTGIDRAFT_170127 [DVL] inhibits LOTGIDRAFT_184955 [NOTCH1].
The complex of LOTGIDRAFT_178649 [HDAC1_2] + LOTGIDRAFT_160939 [CTBP] inhibits LOTGIDRAFT_159505 [RBPSUH].
LOTGIDRAFT_168396 [HES1] group (LOTGIDRAFT_168394 [HES1], LOTGIDRAFT_168396 [HES1], LOTGIDRAFT_168397 [HES1], LOTGIDRAFT_209713 [HES1]) inhibits LOTGIDRAFT_159505 [RBPSUH].
The complex of LOTGIDRAFT_178649 [HDAC1_2] + LOTGIDRAFT_161296 [GRO]/LOTGIDRAFT_206444 [GRO] inhibits LOTGIDRAFT_159505 [RBPSUH].
The complex of LOTGIDRAFT_178649 [HDAC1_2] + LOTGIDRAFT_223519 [CIR] inhibits LOTGIDRAFT_159505 [RBPSUH].

## Genes
LOTGIDRAFT_224870: hypothetical protein [K06051]
LOTGIDRAFT_92097: hypothetical protein [K06051]
LOTGIDRAFT_71205: hypothetical protein [K06052]
LOTGIDRAFT_93476: hypothetical protein [K05948; EC 2.4.1.222]
LOTGIDRAFT_184955: hypothetical protein [K02599]
LOTGIDRAFT_159505: hypothetical protein [K06053]
LOTGIDRAFT_168394: hypothetical protein [K06054]
LOTGIDRAFT_168396: hypothetical protein [K06054]
LOTGIDRAFT_168397: hypothetical protein [K06054]
LOTGIDRAFT_209713: hypothetical protein [K06054]
LOTGIDRAFT_164132: hypothetical protein [K06055]
LOTGIDRAFT_171867: hypothetical protein [K09091]
LOTGIDRAFT_170127: hypothetical protein [K02353]
LOTGIDRAFT_92735: hypothetical protein [K06057]
LOTGIDRAFT_109060: hypothetical protein [K06058; EC 2.3.2.27]
LOTGIDRAFT_122173: hypothetical protein [K06058; EC 2.3.2.27]
LOTGIDRAFT_129923: hypothetical protein [K06058; EC 2.3.2.27]
LOTGIDRAFT_140416: hypothetical protein [K06059; EC 3.4.24.86]
LOTGIDRAFT_218462: hypothetical protein [K06059; EC 3.4.24.86]
LOTGIDRAFT_138705: hypothetical protein [K04505; EC 3.4.23.-]
LOTGIDRAFT_192921: hypothetical protein [K06170]
LOTGIDRAFT_104663: hypothetical protein [K06171]
LOTGIDRAFT_116865: hypothetical protein [K06172]
LOTGIDRAFT_136183: hypothetical protein [K04498; EC 2.3.1.48]
LOTGIDRAFT_106754: hypothetical protein [K06062; EC 2.3.1.48]
LOTGIDRAFT_143660: hypothetical protein [K06062; EC 2.3.1.48]
LOTGIDRAFT_233248: hypothetical protein [K06063]
LOTGIDRAFT_160939: hypothetical protein [K04496; EC 1.1.1.428]
LOTGIDRAFT_161296: hypothetical protein [K04497]
LOTGIDRAFT_206444: hypothetical protein [K04497]
LOTGIDRAFT_223519: hypothetical protein [K06066]
LOTGIDRAFT_178649: hypothetical protein [K06067; EC 3.5.1.98]
